Organism: Porphyridium purpureum. Proteins placed by automatic annotation (unreviewed entries).

Sub-pathway: D-ribose 5-phosphate from D-ribulose 5-phosphate (non-oxidative stage)
Step 1 of 1: ribose-5-phosphate isomerase (EC 5.3.1.6). Genes: FVE85_2868 (A0A5J4YW31)
  aldehydo-D-ribose 5-phosphate = D-ribulose 5-phosphate [RHEA:14657]

Sub-pathway: D-ribulose 5-phosphate from D-glucose 6-phosphate (oxidative stage)
Step 1 of 3: glucose-6-phosphate dehydrogenase (NADP(+)) (EC 1.1.1.49); glucose-6-phosphate dehydrogenase [NAD(P)(+)] (EC 1.1.1.363). Genes: FVE85_1947 (A0A5J4YY36), FVE85_0290 (A0A5J4YY76)
  D-glucose 6-phosphate + NADP(+) = 6-phospho-D-glucono-1,5-lactone + NADPH + H(+) [RHEA:15841]
Step 2 of 3: 6-phosphogluconolactonase (EC 3.1.1.31). Genes: FVE85_6750 (A0A5J4Z754)
  6-phospho-D-glucono-1,5-lactone + H2O = 6-phospho-D-gluconate + H(+) [RHEA:12556]
Step 3 of 3: phosphogluconate dehydrogenase (NADP(+)-dependent, decarboxylating) (EC 1.1.1.44). Genes: FVE85_1307 (A0A5J4YJ37), FVE85_3304 (A0A5J4YWD6)
  6-phospho-D-gluconate + NADP(+) = D-ribulose 5-phosphate + CO2 + NADPH [RHEA:10116]

Pathway: pentose phosphate pathway (carbohydrate degradation) in Porphyridium purpureum.
